One subsystem of EMBL GEMs Luteibacter yeojuensis SU11, a genome-scale metabolic model of Luteibacter yeojuensis SU11: 12 reactions and 14 genes.
The model file names no subsystems; reactions are grouped by the subsystem or pathway that their identifiers have in BiGG, VMH, KEGG or MetaCyc, so a group may be only a fragment of its pathway.

1. Alanyl aminopeptidase (cys-gly), EC 3.4.13.18
   Cys-Gly + H2O -> L-Cysteine + Glycine  (cytosol)
   Genes: WP_045828082.1 or WP_045828218.1 or WP_045830738.1 or WP_052698000.1

2. Cysteine synthase  Thiosulfate, EC 2.5.1.47, 2.5.1.49, 4.2.99.8
   O-Acetyl-L-serine + Reduced thioredoxin + Thiosulfate <-> Acetate + L-Cysteine + H+ + Sulfite + Oxidized thioredoxin  (cytosol)
   Genes: WP_045828390.1

3. Sulfite reductase  NADPH2, EC 1.8.1.2
   5 H+ + 3 Nicotinamide adenine dinucleotide phosphate - reduced + Sulfite -> 3 H2O + Hydrogen sulfide + 3 Nicotinamide adenine dinucleotide phosphate  (cytosol)

4. Cysteine synthase, EC 2.5.1.65
   O-Acetyl-L-serine + Hydrogen sulfide -> Acetate + L-Cysteine + H+  (cytosol)
   Genes: WP_045828390.1 or WP_045830753.1

5. Cysteine synthase, EC 2.5.1.47, 2.5.1.65
   O-Acetyl-L-serine + Hydrogen sulfide -> Acetate + L-Cysteine  (cytosol)
   Genes: WP_045828390.1

6. Sulfate adenyltransferase, EC 2.7.7.4
   ATP + GTP + H2O + Sulfate -> Adenosine 5'-phosphosulfate + GDP + Phosphate + Diphosphate  (cytosol)
   Genes: WP_045829435.1

7. Adenylyl-sulfate kinase, EC 2.7.1.25
   Adenosine 5'-phosphosulfate + ATP -> ADP + H+ + 3'-Phosphoadenylyl sulfate  (cytosol)
   Genes: WP_045829840.1

8. Phosphoadenylyl-sulfate reductase (thioredoxin), EC 1.8.4.8
   3'-Phosphoadenylyl sulfate + Reduced thioredoxin -> 2 H+ + Adenosine 3',5'-bisphosphate + Sulfite + Oxidized thioredoxin  (cytosol)
   Genes: WP_045829032.1

9. 3',5'-bisphosphate nucleotidase, EC 3.1.3.7
   H2O + Adenosine 3',5'-bisphosphate -> AMP + Phosphate  (cytosol)
   Genes: WP_045830580.1

10. Phosphoadenylyl-sulfate reductase (glutaredoxin), EC 1.8.4.8
   Glutaredoxin (reduced) + 3'-Phosphoadenylyl sulfate -> Glutaredoxin (oxidized) + 2 H+ + Adenosine 3',5'-bisphosphate + Sulfite  (cytosol)
   Genes: WP_045827899.1 or WP_045830321.1

11. Serine O-acetyltransferase, EC 2.3.1.30
   Acetyl-CoA + L-Serine <-> O-Acetyl-L-serine + Coenzyme A  (cytosol)
   Genes: WP_045829844.1

12. O-acetyl-L-serine sulfhydrylase, EC 2.5.1.47
   O-Acetyl-L-serine + Thiosulfate -> Acetate + S-Sulfo-L-cysteine  (cytosol)
   Genes: WP_045828390.1 or WP_045828542.1

Subsystem: Cysteine Metabolism